A KEGG organism pathway
Organism: Planococcus faecalis (Prokaryotes > Bacteria > Bacilli > Planococcus)
Derived from the reference map by orthology, which does not show that the pathway is active here.

Genes:
- AJGP001_11095: DNA mismatch repair protein MutS [K03555]
- AJGP001_06955: endonuclease MutS2 [K07456]
- AJGP001_11090: DNA mismatch repair protein MutL [K03572]
- AJGP001_04685: DNA helicase PcrA [K03657; EC 5.6.2.4]
- AJGP001_14650: DNA helicase UvrD [K03657; EC 5.6.2.4]
- AJGP001_07955: exodeoxyribonuclease VII large subunit [K03601; EC 3.1.11.6]
- AJGP001_07960: exodeoxyribonuclease VII small subunit [K03602; EC 3.1.11.6]
- AJGP001_07335: single-stranded-DNA-specific exonuclease RecJ [K07462; EC 3.1.-.-]
- AJGP001_10935: single-stranded DNA-binding protein [K03111]
- AJGP001_13835: Single-stranded DNA-binding protein 1 [K03111]
- AJGP001_17265: single-stranded DNA-binding protein [K03111]
- AJGP001_06715: DNA polymerase III subunit alpha [K02337; EC 2.7.7.7]
- polC (AJGP001_11270): PolC-type DNA polymerase III [K03763; EC 2.7.7.7]
- AJGP001_00010: DNA polymerase III subunit beta [K02338; EC 2.7.7.7]
- AJGP001_00120: DNA polymerase III subunit gamma/tau [K02343; EC 2.7.7.7]
- AJGP001_07540: DNA polymerase III subunit delta [K02340; EC 2.7.7.7]
- AJGP001_00175: DNA polymerase III subunit delta' [K02341; EC 2.7.7.7]
- AJGP001_12620: DNA polymerase III subunit epsilon [K02342; EC 2.7.7.7]
- ligA (AJGP001_04690): DNA ligase (NAD(+)) LigA [K01972; EC 6.5.1.2]

Name of this pathway: Mismatch repair - Planococcus faecalis
KEGG pathway pfae03430
Class: Genetic Information Processing > Replication and repair
